FAD biosynthesis in Palleronia marisminoris

Class: Cofactor biosynthesis. Proteins placed by automatic annotation (unreviewed entries).

Sub-pathway: FAD from FMN
Step 1 of 1: FAD synthase (EC 2.7.7.2); riboflavin kinase (EC 2.7.1.26). Genes: ribF (PAM7066_01112, A0A1Y5RYJ3)
  FMN + ATP + H(+) = FAD + diphosphate [RHEA:17237]
  riboflavin + ATP = FMN + ADP + H(+) [RHEA:14357]
